A KEGG organism pathway
Organism: Gracilinanus agilis (agile gracile opossum) (Eukaryotes > Animals > Mammals > Didelphimorphia)
Derived from the reference map by orthology, which does not show that the pathway is active here.

## Reactions
* L-Tyrosine => L-Tyrosyl-tRNA(Tyr). ATP + L-Tyrosine + tRNA(Tyr) <=> AMP + Diphosphate + L-Tyrosyl-tRNA(Tyr) (R02918, EC 6.1.1.1). Catalysed by tyrosyl-tRNA synthetase: YARS1 (123240429), 123256338.
* L-Alanine => L-Alanyl-tRNA. ATP + L-Alanine + tRNA(Ala) <=> AMP + Diphosphate + L-Alanyl-tRNA (R03038, EC 6.1.1.7). Catalysed by alanyl-tRNA synthetase: AARS1 (123236722), AARS2 (123244416).
* L-Arginine => L-Arginyl-tRNA(Arg). ATP + L-Arginine + tRNA(Arg) <=> AMP + Diphosphate + L-Arginyl-tRNA(Arg) (R03646, EC 6.1.1.19). Catalysed by arginyl-tRNA synthetase: RARS1 (123235549), RARS2 (123247470).
* L-Asparagine => L-Asparaginyl-tRNA(Asn). ATP + L-Asparagine + tRNA(Asn) <=> AMP + Diphosphate + L-Asparaginyl-tRNA(Asn) (R03648, EC 6.1.1.22). Catalysed by asparaginyl-tRNA synthetase: NARS1 (123231530), NARS2 (123240527), 123253408.
* L-Asparaginyl-tRNA(Asn) => L-Aspartyl-tRNA(Asn). L-Asparaginyl-tRNA(Asn) + L-Glutamate + Orthophosphate + ADP <=> L-Aspartyl-tRNA(Asn) + L-Glutamine + ATP + H2O (R04212, EC 6.3.5.6). Catalysed by aspartyl-tRNA(Asn)/glutamyl-tRNA(Gln) amidotransferase subunit A: QRSL1 (123245415); aspartyl-tRNA(Asn)/glutamyl-tRNA(Gln) amidotransferase subunit B: GATB (123251832); aspartyl-tRNA(Asn)/glutamyl-tRNA(Gln) amidotransferase subunit C: GATC (123245118).
* L-Cysteine => L-Cysteinyl-tRNA(Cys). ATP + L-Cysteine + tRNA(Cys) <=> AMP + Diphosphate + L-Cysteinyl-tRNA(Cys) (R03650, EC 6.1.1.16). Catalysed by cysteinyl-tRNA synthetase: CARS2 (123242625), CARS1 (123251375).
* L-Glutamine => Glutaminyl-tRNA. ATP + L-Glutamine + tRNA(Gln) <=> AMP + Diphosphate + Glutaminyl-tRNA (R03652, EC 6.1.1.18). Catalysed by glutaminyl-tRNA synthetase: QARS1 (123230792).
* Glutaminyl-tRNA => L-Glutamyl-tRNA(Gln). Glutaminyl-tRNA + L-Glutamate + Orthophosphate + ADP <=> L-Glutamyl-tRNA(Gln) + L-Glutamine + ATP + H2O (R03905, EC 6.3.5.7). Catalysed by aspartyl-tRNA(Asn)/glutamyl-tRNA(Gln) amidotransferase subunit A: QRSL1; aspartyl-tRNA(Asn)/glutamyl-tRNA(Gln) amidotransferase subunit B: GATB; aspartyl-tRNA(Asn)/glutamyl-tRNA(Gln) amidotransferase subunit C: GATC.
* Glycine => Glycyl-tRNA(Gly). ATP + Glycine + tRNA(Gly) <=> AMP + Diphosphate + Glycyl-tRNA(Gly) (R03654, EC 6.1.1.14). Catalysed by glycyl-tRNA synthetase: GARS1 (123246410).
* L-Histidine => L-Histidyl-tRNA(His). ATP + L-Histidine + tRNA(His) <=> AMP + Diphosphate + L-Histidyl-tRNA(His) (R03655, EC 6.1.1.21). Catalysed by histidyl-tRNA synthetase: HARS2 (123235641), HARS1 (123237554).
* L-Isoleucine => L-Isoleucyl-tRNA(Ile). ATP + L-Isoleucine + tRNA(Ile) <=> AMP + Diphosphate + L-Isoleucyl-tRNA(Ile) (R03656, EC 6.1.1.5). Catalysed by isoleucyl-tRNA synthetase: IARS1 (123233394), IARS2 (123243618).
* L-Leucine => L-Leucyl-tRNA. ATP + L-Leucine + tRNA(Leu) <=> AMP + Diphosphate + L-Leucyl-tRNA (R03657, EC 6.1.1.4). Catalysed by leucyl-tRNA synthetase: LARS1 (123235617), LARS2 (123249782).
* L-Lysine => L-Lysyl-tRNA. ATP + L-Lysine + tRNA(Lys) <=> AMP + Diphosphate + L-Lysyl-tRNA (R03658, EC 6.1.1.6). Catalysed by lysyl-tRNA synthetase, class II: 123236731, 123236732.
* L-Methionine => L-Methionyl-tRNA. ATP + L-Methionine + tRNA(Met) <=> AMP + Diphosphate + L-Methionyl-tRNA (R03659, EC 6.1.1.10). Catalysed by methionyl-tRNA synthetase: MARS2 (123239167), MARS1 (123250716).
* L-Methionyl-tRNA + 10-Formyltetrahydrofolate <=> Tetrahydrofolate + N-Formylmethionyl-tRNA (R03940, EC 2.1.2.9). Catalysed by methionyl-tRNA formyltransferase: MTFMT (123236144).
* L-Phenylalanine => L-Phenylalanyl-tRNA(Phe). ATP + L-Phenylalanine + tRNA(Phe) <=> AMP + Diphosphate + L-Phenylalanyl-tRNA(Phe) (R03660, EC 6.1.1.20). Catalysed by phenylalanyl-tRNA synthetase alpha chain: FARSA (123232089), FARS2 (123254797); phenylalanyl-tRNA synthetase beta chain: FARSB (123242752).
* L-Proline => L-Prolyl-tRNA(Pro). ATP + L-Proline + tRNA(Pro) <=> AMP + Diphosphate + L-Prolyl-tRNA(Pro) (R03661, EC 6.1.1.15). Catalysed by prolyl-tRNA synthetase: PARS2 (123247150); bifunctional glutamyl/prolyl-tRNA synthetase: EPRS1 (123243761).
* L-Serine => L-Seryl-tRNA(Ser). ATP + L-Serine + tRNA(Ser) <=> AMP + Diphosphate + L-Seryl-tRNA(Ser) (R03662, EC 6.1.1.11). Catalysed by seryl-tRNA synthetase: SARS2 (123240043), SARS1 (123247130).
* L-Threonine => L-Threonyl-tRNA(Thr). ATP + L-Threonine + tRNA(Thr) <=> AMP + Diphosphate + L-Threonyl-tRNA(Thr) (R03663, EC 6.1.1.3). Catalysed by threonyl-tRNA synthetase: TARS1 (123237470), TARS3 (123238072), TARS2 (123244260).
* L-Tryptophan => L-Tryptophanyl-tRNA(Trp). ATP + L-Tryptophan + tRNA(Trp) <=> AMP + Diphosphate + L-Tryptophanyl-tRNA(Trp) (R03664, EC 6.1.1.2). Catalysed by tryptophanyl-tRNA synthetase: WARS1 (123237596), WARS2 (123244189).
* L-Valine => L-Valyl-tRNA(Val). ATP + L-Valine + tRNA(Val) <=> AMP + Diphosphate + L-Valyl-tRNA(Val) (R03665, EC 6.1.1.9). Catalysed by valyl-tRNA synthetase: VARS2 (123245048), VARS1 (123247855).
* L-Aspartate => L-Aspartyl-tRNA(Asp). tRNA(Asp) + L-Aspartate + ATP <=> L-Aspartyl-tRNA(Asp) + Diphosphate + AMP (R05577, EC 6.1.1.12). Catalysed by aspartyl-tRNA synthetase: DARS2 (123243804); aspartyl-tRNA synthetase: DARS1 (123242279).
* L-Glutamate => L-Glutamyl-tRNA(Glu). tRNA(Glu) + L-Glutamate + ATP <=> L-Glutamyl-tRNA(Glu) + Diphosphate + AMP (R05578, EC 6.1.1.17). Catalysed by glutamyl-tRNA synthetase: EARS2 (123231078); bifunctional glutamyl/prolyl-tRNA synthetase: EPRS1.
* L-Serine => L-Seryl-tRNA(Sec). ATP + L-Serine + tRNA(Sec) <=> AMP + Diphosphate + L-Seryl-tRNA(Sec) (R08218, EC 6.1.1.11). Catalysed by seryl-tRNA synthetase: SARS2, SARS1.
* L-Seryl-tRNA(Sec) => O-Phosphoseryl-tRNA(Sec). L-Seryl-tRNA(Sec) + ATP <=> O-Phosphoseryl-tRNA(Sec) + ADP (R08223, EC 2.7.1.164). Catalysed by O-phosphoseryl-tRNA(Sec) kinase: PSTK (123238202).
* O-Phosphoseryl-tRNA(Sec) => L-Selenocysteinyl-tRNA(Sec). O-Phosphoseryl-tRNA(Sec) + Selenophosphoric acid + H2O <=> L-Selenocysteinyl-tRNA(Sec) + 2 Orthophosphate (R08224, EC 2.9.1.2). Catalysed by O-phospho-L-seryl-tRNASec:L-selenocysteinyl-tRNA synthase: SEPSECS (123251321).

## Other genes on the map
* J6703_mgt07 (63652810): tRNA Ala [K14218]
* J6703_mgt16 (63652816): tRNA Arg [K14219]
* J6703_mgt10 (63652833): tRNA Asn [K14220]
* J6703_mgt13 (63652836): tRNA Asp [K14221]
* J6703_mgt08 (63652831): tRNA Cys [K14222]
* J6703_mgt05 (63652828): tRNA Gln [K14223]
* J6703_mgt20 (63652820): tRNA Glu [K14224]
* J6703_mgt15 (63652815): tRNA Gly [K14225]
* J6703_mgt17 (63652818): tRNA His [K14226]
* J6703_mgt04 (63652809): tRNA Ile [K14227]
* J6703_mgt03 (63652826): tRNA Leu [K14228]
* J6703_mgt19 (63652842): tRNA Leu [K14228]
* J6703_mgt06 (63652829): tRNA Met [K14230]
* J6703_mgt01 (63652822): tRNA Phe [K14231]
* J6703_mgt22 (63652845): tRNA Pro [K14232]
* J6703_mgt12 (63652811): tRNA Ser [K14233]
* J6703_mgt21 (63652821): tRNA Thr [K14234]
* J6703_mgt09 (63652832): tRNA Trp [K14235]
* J6703_mgt11 (63652834): tRNA Tyr [K14236]

This pathway is Aminoacyl-tRNA biosynthesis - Gracilinanus agilis (agile gracile opossum).
KEGG pathway gas00970
Class: Genetic Information Processing > Translation
